Organism: Corynebacterium imitans. Proteins placed by automatic annotation (unreviewed entries).

Sub-pathway: ppGpp from GTP
Step 1 of 2: GTP diphosphokinase (EC 2.7.6.5). Genes: CIMIT_06965 (A0A076NPL0)
  GTP + ATP = guanosine 3'-diphosphate 5'-triphosphate + AMP [RHEA:22088]

Pathway: ppGpp biosynthesis (purine metabolism) in Corynebacterium imitans.
